Selenocompound metabolism - Carassius gibelio (silver crucian carp)
KEGG pathway cgib00450
Organism: Carassius gibelio (silver crucian carp) (Eukaryotes > Animals > Fishes > Cypriniformes)
The steps and any description are KEGG's general ones. This genome's genes are matched to them by orthology.
Class: Metabolism > Metabolism of other amino acids

Reactions
L-Selenocysteine => L-Alanine + Hydrogen selenide. L-Selenocysteine + Reduced acceptor <=> Hydrogen selenide + L-Alanine + Acceptor (R03599, EC 4.4.1.16). Catalysed by selenocysteine lyase: scly (127960099).
Hydrogen selenide => Selenophosphoric acid. ATP + Hydrogen selenide + H2O <=> AMP + Selenophosphoric acid + Orthophosphate (R03595, EC 2.7.9.3). Catalysed by selenide, water dikinase: 127934010, 127977597, 128011593.
O-Phosphoseryl-tRNA(Sec) + Selenophosphoric acid => L-Selenocysteinyl-tRNA(Sec). O-Phosphoseryl-tRNA(Sec) + Selenophosphoric acid + H2O <=> L-Selenocysteinyl-tRNA(Sec) + 2 Orthophosphate (R08224, EC 2.9.1.2). Catalysed by O-phospho-L-seryl-tRNASec:L-selenocysteinyl-tRNA synthase: sepsecs (128016446).
Selenate => Adenylyl selenate. ATP + Selenate <=> Diphosphate + Adenylyl selenate (R04929, EC 2.7.7.4). Catalysed by 3'-phosphoadenosine 5'-phosphosulfate synthase: 127933519, 127976278, 127949281, papss2b (127969186), 128025111, 128017594.
Se-Methyl-L-selenocysteine => Methaneselenol. Se-Methyl-L-selenocysteine + H2O <=> Pyruvate + Ammonia + Methaneselenol (R09366, EC 4.4.1.1, 4.4.1.13). Catalysed by kynurenine---oxoglutarate transaminase / cysteine-S-conjugate beta-lyase / glutamine---phenylpyruvate transaminase: kyat1 (127958381), 127959853, 128006332; cystathionine gamma-lyase: 127959445, 128015702.
Se-Methyl-L-selenocysteine => Methylselenopyruvate. Se-Methyl-L-selenocysteine + 4-Methylthio-2-oxobutanoic acid <=> Methylselenopyruvate + L-Methionine (R09373, EC 2.6.1.-). Catalysed by kynurenine---oxoglutarate transaminase / cysteine-S-conjugate beta-lyase / glutamine---phenylpyruvate transaminase: kyat1, 127959853, 128006332.
L-Selenocystathionine => Selenohomocysteine. L-Selenocystathionine + H2O <=> Selenohomocysteine + Ammonia + Pyruvate (R04941, EC 4.4.1.13). Catalysed by kynurenine---oxoglutarate transaminase / cysteine-S-conjugate beta-lyase / glutamine---phenylpyruvate transaminase: kyat1, 127959853, 128006332.
Selenohomocysteine => L-Selenomethionine. Selenohomocysteine + 5-Methyltetrahydropteroyltri-L-glutamate <=> L-Selenomethionine + Tetrahydropteroyltri-L-glutamate (R09365, EC 2.1.1.13). Catalysed by 5-methyltetrahydrofolate--homocysteine methyltransferase: mtr (128025592).
L-Selenomethionine => Methaneselenol. L-Selenomethionine + H2O <=> Methaneselenol + Ammonia + 2-Oxobutanoate (R04770, EC 4.4.1.1). Catalysed by cystathionine gamma-lyase: 127959445, 128015702.
L-Selenomethionine => Selenomethionyl-tRNA(Met). ATP + L-Selenomethionine + tRNA(Met) <=> AMP + Diphosphate + Selenomethionyl-tRNA(Met) (R04773, EC 6.1.1.10). Catalysed by methionyl-tRNA synthetase: 127959763, 128016067, mars2 (128027369).
Selenite => Hydrogen selenide. Hydrogen selenide + 3 NADP+ + 3 H2O <=> Selenite + 3 NADPH + 5 H+ (R03596, EC 1.8.1.9). Catalysed by thioredoxin reductase (NADPH): 127959792, txnrd2.2 (128013608), 128015279.
L-Seryl-tRNA(Sec) => O-Phosphoseryl-tRNA(Sec). L-Seryl-tRNA(Sec) + ATP <=> O-Phosphoseryl-tRNA(Sec) + ADP (R08223, EC 2.7.1.164). Catalysed by O-phosphoseryl-tRNA(Sec) kinase: pstk (127969083).
Methylselenic acid => Methaneselenol. 2 NADPH + 2 H+ + Methylselenic acid <=> 2 NADP+ + 2 H2O + Methaneselenol (R09372, EC 1.8.1.9). Catalysed by thioredoxin reductase (NADPH): 127959792, txnrd2.2, 128015279.

Compounds on the reference map, across all species
Protein; L-Alanine; Hydrogen selenide; Dimethyl selenide; Selenophosphoric acid; L-Selenomethionine; Selenomethionyl-tRNA(Met); Selenite; Adenylyl selenate; L-Selenocysteine; Se-Methyl-L-selenocysteine; Se-Methylselenomethionine; gamma-Glutamyl-Se-methylselenocysteine; Selenate; Selenohomocysteine; L-Selenocystathionine; Methaneselenol; L-Seryl-tRNA(Sec); L-Selenocysteinyl-tRNA(Sec); O-Phosphoseryl-tRNA(Sec); Selenodiglutathione; Glutathioselenol; Trimethylselenonium; 1-Methylseleno-N-acetyl-D-galactosamine; Methylselenic acid; Methylselenopyruvate; Methylselenocysteine Se-oxide
